Organism: Gluconobacter oxydans DSM 3504, genome GCF_000583855.1 (Alphaproteobacteria); 6 of 8 orthologous groups of one pathway present.

- CysN, Sulfate adenylyltransferase large subunit (COG2895; EC 2.7.7.4): GLS_RS05070 (WP_041111462.1, 626 aa)
  sulfate + ATP + H(+) = adenosine 5'-phosphosulfate + diphosphate
- CysC, Adenylylsulfate kinase (COG0529; EC 2.7.1.25): GLS_RS05070 (WP_041111462.1, 626 aa)
  adenosine 5'-phosphosulfate + ATP = 3'-phosphoadenylyl sulfate + ADP + H(+)
- CysH, Phosphoadenylyl sulfate (PAPS) reductase (COG0175; EC 1.8.4.8): GLS_RS05075 (WP_024716878.1, 264 aa), GLS_RS05080 (WP_011252495.1, 226 aa)
  [thioredoxin]-disulfide + sulfite + adenosine 3',5'-bisphosphate + 2 H(+) = [thioredoxin]-dithiol + 3'-phosphoadenylyl sulfate
- CysI, Sulfite reductase beta subunit (hemoprotein) (COG0155; EC 1.8.1.2): GLS_RS06505 (WP_041111622.1, 557 aa)
  hydrogen sulfide + 3 NADP(+) + 3 H2O = sulfite + 3 NADPH + 4 H(+)
- CysE, Serine acetyltransferase (COG1045; EC 2.3.1.30): GLS_RS04185 (WP_052327459.1, 260 aa)
  L-serine + acetyl-CoA = O-acetyl-L-serine + CoA
- CysK, Cysteine synthase (COG0031; EC 2.5.1.47): GLS_RS03740 (WP_041111260.1, 331 aa), GLS_RS08690 (WP_041111924.1, 351 aa)
  O-acetyl-L-serine + hydrogen sulfide = L-cysteine + acetate
Not found in this genome: MET3 (COG2046), CysJ (COG0369)

Pathway or system: Cysteine biosynthesis.
